S-adenosyl-L-methionine biosynthesis in Oscillochloris trichoides DG-6

Class: Amino-acid biosynthesis. Proteins placed by automatic annotation (unreviewed entries).

Sub-pathway: S-adenosyl-L-methionine from L-methionine
Step 1 of 1: methionine adenosyltransferase (EC 2.5.1.6). Genes: metK (OSCT_2268, E1IG04)
  L-methionine + ATP + H2O = S-adenosyl-L-methionine + phosphate + diphosphate [RHEA:21080]
